Peptidoglycan degradation in Vibrio casei

Class: Cell wall degradation. Proteins placed by automatic annotation (unreviewed entries).

Member. Genes: mpaA (CIK83_15005, A0A368LIZ7)
  L-alanyl-gamma-D-glutamyl-meso-2,6-diaminopimelate + H2O = L-alanyl-D-glutamate + meso-2,6-diaminopimelate [RHEA:28398]
